Fatty acid beta-oxidation in Idiomarina xiamenensis 10-D-4

Class: Lipid metabolism. Proteins placed by automatic annotation (unreviewed entries).

Member: long-chain-acyl-CoA dehydrogenase (EC 1.3.8.8); medium-chain acyl-CoA dehydrogenase (EC 1.3.8.7). Genes: A10D4_09214 (K2K5D2), fadE (A10D4_05891, K2KC78)
  a long-chain 2,3-saturated fatty acyl-CoA + oxidized [electron-transfer flavoprotein] + H(+) = a long-chain (2E)-enoyl-CoA + reduced [electron-transfer flavoprotein] [RHEA:17721]
  a medium-chain 2,3-saturated fatty acyl-CoA + oxidized [electron-transfer flavoprotein] + H(+) = a medium-chain (2E)-enoyl-CoA + reduced [electron-transfer flavoprotein] [RHEA:14477]
Member: acetyl-CoA C-acyltransferase (EC 2.3.1.16). Genes: fadI (A10D4_06641, K2K7Y1), fadA (A10D4_08122, K2KLG7)
  an acyl-CoA + acetyl-CoA = a 3-oxoacyl-CoA + CoA [RHEA:21564]
Member: 3-hydroxyacyl-CoA dehydrogenase (EC 1.1.1.35). Genes: fadJ (A10D4_06636, K2KB56), fadB (A10D4_08127, K2L0B9)
  a (3S)-3-hydroxyacyl-CoA + NAD(+) = a 3-oxoacyl-CoA + NADH + H(+) [RHEA:22432]
